Coenzyme F0 biosynthesis in Haloplanus salinus

Class: Cofactor biosynthesis. Proteins placed by automatic annotation (unreviewed entries).

Member: 5-amino-6-(D-ribitylamino)uracil--L-tyrosine 4-hydroxyphenyl transferase (EC 2.5.1.147). Genes: cofH (DU504_10330, A0A368NDY1)
  5-amino-6-(D-ribitylamino)uracil + L-tyrosine + S-adenosyl-L-methionine = 5-amino-5-(4-hydroxybenzyl)-6-(D-ribitylimino)-5,6-dihydrouracil + 2-iminoacetate + 5'-deoxyadenosine + L-methionine + H(+) [RHEA:55200]
Member: 7,8-didemethyl-8-hydroxy-5-deazariboflavin synthase (EC 4.3.1.32). Genes: cofG (DU504_10340, A0A368NCC5)
  5-amino-5-(4-hydroxybenzyl)-6-(D-ribitylimino)-5,6-dihydrouracil + S-adenosyl-L-methionine = 7,8-didemethyl-8-hydroxy-5-deazariboflavin + 5'-deoxyadenosine + L-methionine + NH4(+) + H(+) [RHEA:55204]
